DNA replication - Candidatus Mycoplasma haematolamae
KEGG pathway mhl03030
Organism: Candidatus Mycoplasma haematolamae (Prokaryotes > Bacteria > Mycoplasmatota > Mycoplasma)
Derived from the reference map by orthology, which does not show that the pathway is active here.
Only part of this genome's gene assignments is listed here.
Class: Genetic Information Processing > Replication and repair

A complex network of interacting proteins and enzymes is required for DNA replication. Generally, DNA replication follows a multistep enzymatic pathway. At the DNA replication fork, a DNA helicase (DnaB or MCM complex) precedes the DNA synthetic machinery and unwinds the duplex parental DNA in cooperation with the SSB or RPA. On the leading strand, replication occurs continuously in a 5 to 3 direction, whereas on the lagging strand, DNA replication occurs discontinuously by synthesis and joining of short Okazaki fragments. In prokaryotes, the leading strand replication apparatus consists of a DNA polymerase (pol III core), a sliding clamp (beta), and a clamp loader (gamma delta complex). The DNA primase (DnaG) is needed to form RNA primers. Normally, during replication of the lagging-strand DNA template, an RNA primer is removed either by an RNase H or by the 5 to 3 exonuclease activity of DNA pol I, and the DNA ligase joins the Okazaki fragments. In eukaryotes, three DNA polymerases (alpha, delta, and epsilon) have been identified. DNA primase forms a permanent complex with DNA polymerase alpha. PCNA and RFC function as a clamp and a clamp loader. FEN 1 and RNase H1 remove the RNA from the Okazaki fragments and DNA ligase I joins the DNA.

Genes
- dnaE (MHLP_00700): DNA polymerase III subunit alpha [K02337; EC 2.7.7.7]
- MHLP_00090: single-stranded DNA-binding protein [K03111]
